Organism: Nocardiopsis metallicus. Proteins placed by automatic annotation (unreviewed entries).

Member: N-acetylmuramic acid 6-phosphate etherase (EC 4.2.1.126). Genes: murQ (HNR07_006761, A0A840WHW0)
  N-acetyl-D-muramate 6-phosphate + H2O = N-acetyl-D-glucosamine 6-phosphate + (R)-lactate [RHEA:26410]

Pathway: N-acetylmuramate degradation (amino-sugar metabolism) in Nocardiopsis metallicus.
